Dimethylallyl diphosphate biosynthesis in Flavobacterium flevense

Class: Isoprenoid biosynthesis. Proteins placed by automatic annotation (unreviewed entries).

Other members. Genes: idi (FFL01_29800, A0A4Y4AYT7)
